Organism: Asparagus officinalis
Source: MapMan bin assignment (PLAZA 5.0)

Precursor exporter (1):
evm.TU.AsparagusV1_05.1373.V1.1

MapMan bin: Cell wall organisation > sporopollenin > export
Identifier: 21.8.2
Parent bin: Cell wall organisation > sporopollenin
Child terms with annotated genes: Cell wall organisation > sporopollenin > export > sporopollenin precursor exporter (1)
